Carbohydrates and related molecules in Nocardia acidivorans NBRC 108247
Subsystem of EMBL GEMs Nocardia acidivorans NBRC 108247, a genome-scale metabolic model of Nocardia acidivorans NBRC 108247. It holds 9 reactions and 3 genes.
The model file names no subsystems; reactions are grouped by the subsystem or pathway that their identifiers have in BiGG, VMH, KEGG or MetaCyc, so a group may be only a fragment of its pathway.

1. Aldehyde dehydrogenase  propanal  NAD
   H2O + NAD+ + Propanal -> 2 H+ + NADH + Propionate (n-C3:0)  (cytosol)
   Genes: WP_067571939.1

2. Aldehyde dehydrogenase  aminoacetaldehyde  NAD
   H2O + NAD+ + Aminoacetaldehyde -> Glycine + H+ + NADH  (cytosol)
   Genes: WP_067571939.1

3. Aldehyde dehydrogenase  hexanal  NAD, EC 1.2.1.3, 1.2.1.36, 1.2.1.48
   H2O + NAD+ + Hexanal -> 2 H+ + Hexanoate (n-C6:0) + NADH  (cytosol)
   Genes: WP_067571939.1

4. Arabinose reductase, EC 1.1.1.2, 1.1.1.21
   L-Arabinose + H+ + NADPH <-> NADP+ + L Arabinitol  (cytosol)
   Genes: WP_067574027.1

5. Beta glucosidase  cellobiose, EC 3.2.1.21, 3.2.1.74
   H2O + Cellobiose -> 2 D-Glucose  (extracellular space)
   Genes: WP_067563822.1

6. Beta glucosidase  methyl alpha D glucoside, EC 3.2.1.21
   H2O + Alpha Methyl D glucoside -> D-Glucose + Methanol  (extracellular space)
   Genes: WP_067563822.1

7. Beta glucosidase, EC 3.2.1.21
   H2O + Beta Methylglucoside -> D-Glucose + Methanol  (extracellular space)
   Genes: WP_067563822.1

8. FORAMD, EC 3.5.1.49
   H2O + Formamide -> Formate + Ammonium  (cytosol)

9. Inositol catabolic reactions  lumped
   ATP + 2-Inosose -> ADP + Dihydroxyacetone phosphate + 2 H+ + Malonate semialdehyde  (cytosol)